Complex: Predicted complex AIM21-CAP1-CAP2-TDA2
Organism: Saccharomyces cerevisiae S288C
Complex Portal accession: CPX-27177

Components:
- CAP2 (F-actin-capping protein subunit beta, UniProt P13517)
- CAP1 (F-actin-capping protein subunit alpha, UniProt P28495)
- TDA2 (Topoisomerase I damage affected protein 2, UniProt P40045)
- AIM21 (Altered inheritance of mitochondria protein 21, UniProt P40563)

Evidence: machine learning method evidence used in automatic assertion (ECO:0008004)